# Circadian rhythm - fly - Micropterus salmoides (largemouth bass)
KEGG pathway msam04711
Organism: Micropterus salmoides (largemouth bass) (Eukaryotes > Animals > Fishes > other Teleostei)
Derived from the reference map by orthology, which does not show that the pathway is active here.
Class: Organismal Systems > Environmental adaptation

Circadian rhythm is an internal biological clock, which enables to sustain an approximately 24-hour rhythm in the absence of environmental cues. In the fruit fly Drosophila melanogaster, seven genes that contribute to the central clock function are known: period (per), timeless (tim), Clock (Clk), cycle (cyc), vrille (vri), double-time (dbt), and shaggy (sgg). The core of the circadian clock consists of molecular feedback loops where per and tim gene products (PER and TIM proteins) eventually turn off their own transcription. The CLK/CYC heterodimer activates transcription of per and tim genes, while the PER and TIM repressor proteins accumulate in the cytoplasm. After nuclear entry of PER and TIM, transcription is inhibited by direct binding of the PER/TIM heterodimer to the CLK/CYC heterodimer. This shutoff lasts until the PER and TIM proteins are degraded allowing a new round of transcription to occur.

Interactions and regulation (reference wiring, genes placed by orthology)
- Key: -> activation, -| inhibition, => induced expression, =| repressed expression, --- binding, -+- dissociation, ..> indirect effect, -/- lost interaction, ... state change.
- csnk1e/119884611 [CSNK1E] phosphorylates per2/119883089 [PER2]
- per2/119883089 [PER2] -> the complex of csnk1e/119884611 [CSNK1E] + per2/119883089 [PER2]
- the complex of csnk1e/119884611 [CSNK1E] + per2/119883089 [PER2] ... the complex of csnk1e/119884611 [CSNK1E] + per2/119883089 [PER2]
- the complex of csnk1e/119884611 [CSNK1E] + per2/119883089 [PER2] ... the complex of csnk1e/119884611 [CSNK1E] + per2/119883089 [PER2]
- the complex of csnk1e/119884611 [CSNK1E] + per2/119883089 [PER2] -| the complex of bmal1a/119890629 [ARNTL] + clocka/119899138 [CLOCK]
- the complex of bmal1a/119890629 [ARNTL] + clocka/119899138 [CLOCK] => per2/119883089 [PER2]; dbpb group (dbpb, dbpa, 119894698 [HLF], 119894926 [HLF], 119915638 [HLF])
- dbpb group => clocka/119899138 [CLOCK]; bmal1a/119890629 [ARNTL]
- the complex of lsm12b + atxn2/atxn2l/119915759 [ATXN2] -> per2/119883089 [PER2] (indirect effect)

Genes
- clocka (119894693): circadian locomoter output cycles protein kaput isoform X1 [K02223; EC 2.3.1.48]
- 119899138: circadian locomoter output cycles protein kaput-like isoform X1 [K02223; EC 2.3.1.48]
- 119890629: aryl hydrocarbon receptor nuclear translocator-like protein 1 [K02296]
- bmal1a (119893446): aryl hydrocarbon receptor nuclear translocator-like 1a isoform X1 [K02296]
- 119883089: period circadian protein 2 [K02633]
- per2 (119902095): period circadian protein 2 [K02633]
- gsk3ba (119904210): glycogen synthase kinase-3 beta isoform X1 [K03083; EC 2.7.11.26]
- 119884611: casein kinase I-like [K08960; EC 2.7.11.1]
- csnk1e (119916255): casein kinase I [K08960; EC 2.7.11.1]
- 119894698: hepatic leukemia factor-like [K09057]
- 119894926: hepatic leukemia factor-like isoform X1 [K09057]
- dbpb (119897504): D site albumin promoter binding protein b [K09057]
- dbpa (119907198): D site albumin promoter binding protein a [K09057]
- 119915638: hepatic leukemia factor-like isoform X1 [K09057]
- atxn2 (119891309): ataxin-2 isoform X1 [K23625]
- atxn2l (119895364): ataxin-2-like protein isoform X1 [K23625]
- 119915759: ataxin-2-like protein isoform X1 [K23625]
- lsm12b (119915393): protein LSM12 [K23643]
